One subsystem of EMBL GEMs Bacillus wakoensis JCM 9140, a genome-scale metabolic model of Bacillus wakoensis JCM 9140: 3 reactions and 2 genes.
The model file names no subsystems; reactions are grouped by the subsystem or pathway that their identifiers have in BiGG, VMH, KEGG or MetaCyc, so a group may be only a fragment of its pathway.

- Acetyl-CoA + H2O + 2,3,4,5-Tetrahydrodipicolinate => CoA + N-Acetyl-L-2-amino-6-oxopimelate in the cytosol. L-2,3,4,5-tetrahydrodipicolinate N2-acetyltransferase (EC 2.3.1.89), encoded by WP_034747908.1.
- L-Glutamate + N-Acetyl-L-2-amino-6-oxopimelate <=> 2-Oxoglutarate + N6-Acetyl-LL-2,6-diaminoheptanedioate in the cytosol. E N-acetyl-L,L-diaminopimelate aminotransferase (EC 2.6.1.-), encoded by WP_081727539.1.
- H2O + N6-Acetyl-LL-2,6-diaminoheptanedioate <=> LL-2,6-Diaminoheptanedioate + Acetate in the cytosol. N-acetyl-L,L-diaminopimelate deacetylase (EC 3.5.1.47), no gene assigned.

Genes: WP_081727539.1, WP_034747908.1

Subsystem: Lysine biosynthesis